Robiginitalea sp. IMCC43444

Carbohydrate-active enzymes of this genome, by CAZy family (locus or protein name [GenBank protein]).
Taxonomy ID: 3459121
Lineage: cellular organisms; Bacteria; Pseudomonadati; FCB group; Bacteroidota/Chlorobiota group; Bacteroidota; Flavobacteriia; Flavobacteriales; Flavobacteriaceae; Robiginitalea; unclassified Robiginitalea
Glycoside Hydrolases (GH) in 36 proteins; GlycosylTransferases (GT) in 46 proteins; Carbohydrate Esterases (CE) in 2 proteins; Carbohydrate-Binding Modules (CBM) in 8 proteins

GH3 (4): ACT6NU_12080 [YAB75293.1]; ACT6NU_12360 [YAB75348.1]; ACT6NU_03395 [YAB76427.1]; ACT6NU_01105 [YAB75987.1]
GH5 (1): ACT6NU_00900 [YAB75947.1]
GH13 (6): ACT6NU_11610 [YAB75207.1]; ACT6NU_07960 [YAB77217.1]; ACT6NU_07020 [YAB77126.1]; ACT6NU_00250 [YAB75818.1]; ACT6NU_07955 [YAB74508.1]; ACT6NU_08200 [YAB74555.1]
GH15 (1): ACT6NU_00545 [YAB75876.1]
GH16 (3): ACT6NU_12350 [YAB75346.1]; ACT6NU_03445 [YAB76437.1]; ACT6NU_04975 [YAB76731.1]
GH17 (2): ACT6NU_12365 [YAB75349.1]; ACT6NU_12380 [YAB75352.1]
GH20 (1): ACT6NU_10765 [YAB75047.1]
GH23 (2): ACT6NU_00380 [YAB75843.1]; ACT6NU_06600 [YAB77044.1]
GH23+CBM50+CBM50 (1): ACT6NU_06070 [YAB76941.1]
GH30 (1): ACT6NU_12370 [YAB75350.1]
GH31 (1): ACT6NU_11625 [YAB75210.1]
GH32 (1): ACT6NU_09145 [YAB74733.1]
GH37 (1): ACT6NU_04770 [YAB76692.1]
GH55 (1): ACT6NU_03185 [YAB76385.1]
GH65 (1): ACT6NU_07950 [YAB74507.1]
GH73+CBM50 (1): ACT6NU_08880 [YAB74688.1]
GH97 (1): ACT6NU_08255 [YAB74566.1]
GH109 (1): ACT6NU_04325 [YAB76605.1]
GH113 (1): ACT6NU_08095 [YAB74534.1]
GH130 (1): ACT6NU_11985 [YAB75275.1]
GH149 (1): ACT6NU_10215 [YAB74939.1]
GH171 (1): ACT6NU_09855 [YAB74870.1]
GT2 (19): ACT6NU_10715 [YAB75037.1]; ACT6NU_14455 [YAB75755.1]; ACT6NU_00415 [YAB75850.1]; ACT6NU_12200 [YAB75317.1]; ACT6NU_13030 [YAB75477.1]; ACT6NU_07695 [YAB74459.1]; ACT6NU_00885 [YAB75944.1]; ACT6NU_08080 [YAB74532.1]; ACT6NU_05930 [YAB76915.1]; ACT6NU_11245 [YAB77229.1]; ACT6NU_10820 [YAB77227.1]; ACT6NU_00640 [YAB75895.1]; ACT6NU_05985 (fragment) [YAB76924.1]; ACT6NU_08105 [YAB74536.1]; ACT6NU_13525 [YAB75573.1]; ACT6NU_08075 [YAB74531.1]; ACT6NU_09325 [YAB74768.1]; ACT6NU_07390 [YAB74399.1]; ACT6NU_10735 [YAB75041.1]
GT4 (9): ACT6NU_12085 (BshA) [YAB75294.1]; ACT6NU_05960 [YAB76919.1]; ACT6NU_12225 [YAB75322.1]; ACT6NU_11525 [YAB75190.1]; ACT6NU_12215 [YAB75320.1]; ACT6NU_12195 [YAB75316.1]; ACT6NU_12220 [YAB75321.1]; ACT6NU_12155 [YAB75308.1]; ACT6NU_12210 [YAB75319.1]
GT5 (2): ACT6NU_09670 [YAB74835.1]; ACT6NU_07330 (fragment) [YAB77186.1]
GT9 (1): ACT6NU_05890 [YAB76907.1]
GT19 (1): ACT6NU_08500 (LpxB) [YAB74614.1]
GT20 (1): ACT6NU_00550 [YAB75877.1]
GT28 (1): ACT6NU_02310 (MurG) [YAB76218.1]
GT30 (1): ACT6NU_04075 [YAB76557.1]
GT35 (1): ACT6NU_02385 (GlgP) [YAB76233.1]
GT51 (2): ACT6NU_05685 [YAB76870.1]; ACT6NU_01505 [YAB76067.1]
GT83 (1): ACT6NU_10810 [YAB75056.1]
GT97 (1): ACT6NU_05935 [YAB76916.1]
GT119 (2): ACT6NU_02315 [YAB76219.1]; ACT6NU_08535 (RodA) [YAB74620.1]
GTnc (4): ACT6NU_00905 [YAB75948.1]; ACT6NU_13990 [YAB75663.1]; ACT6NU_13490 [YAB75566.1]; ACT6NU_12230 [YAB75323.1]
CE11 (1): ACT6NU_13690 (fragment) [YAB75605.1]
CE14 (1): ACT6NU_12600 (Bshb1) [YAB75394.1]
CBM48+GH13 (1): ACT6NU_11620 (GlgB) [YAB75209.1]
CBM50 (1): ACT6NU_11670 [YAB75218.1]
CBM50+CBM50+CBM50 (1): ACT6NU_11465 [YAB75179.1]
CBM51+GH27 (1): ACT6NU_05955 [YAB76918.1]
CBM102+CBM102+CBM102+CBM102+CBM102+CBM102+CBM102+CBM102 (1): ACT6NU_12355 [YAB75347.1]
CBMnc (1): ACT6NU_10855 [YAB75064.1]